Sulfoquinovose metabolism - Caballeronia insecticola
KEGG pathway buo00566
Organism: Caballeronia insecticola (Prokaryotes > Bacteria > Betaproteobacteria > Caballeronia)
The steps and any description are KEGG's general ones. This genome's genes are matched to them by orthology.

Reactions
- (2R)-3-Sulfolactate <=> 3-Sulfopyruvate. (2R)-3-Sulfolactate + NAD+ <=> 3-Sulfopyruvate + NADH + H+ (R07136, EC 1.1.1.37). Catalysed by malate dehydrogenase: mdh (BRPE64_BCDS12990).
- Links (2R)-3-Sulfolactate and 3-Sulfopyruvate. (2R)-3-Sulfolactate + NADP+ <=> 3-Sulfopyruvate + NADPH + H+ (R07137, EC 1.1.1.338). Catalysed by (2R)-3-sulfolactate dehydrogenase (NADP+): BRPE64_DCDS09650.
- Links (2R)-3-Sulfolactate and Pyruvate. (2R)-3-Sulfolactate <=> Pyruvate + HSO3- (R07633, EC 4.4.1.24). Catalysed by (2R)-sulfolactate sulfo-lyase subunit alpha: BRPE64_DCDS09680; (2R)-sulfolactate sulfo-lyase subunit beta: BRPE64_DCDS09670.
